Organism: Streptomyces natalensis ATCC 27448. Proteins placed by automatic annotation (unreviewed entries).

Sub-pathway: 7,8-dihydroneopterin triphosphate from GTP
Step 1 of 1: GTP cyclohydrolase I (EC 3.5.4.16). Genes: folE (SNA_00680, A0A0D7CWJ6)
  GTP + H2O = 7,8-dihydroneopterin 3'-triphosphate + formate + H(+) [RHEA:17473]

Pathway: 7,8-dihydroneopterin triphosphate biosynthesis (cofactor biosynthesis) in Streptomyces natalensis ATCC 27448.
